Organism: Oryza sativa Japonica Group
Source: MapMan bin assignment (MapMan store resource 541)

Co-translational insertion system (26):
- LOC4324712 (signal recognition particle subunit SRP54 2)
- LOC107276128 (uncharacterized LOC107276128)
- LOC4327929 (protein transport protein Sec61 subunit beta)
- LOC4345269 (uncharacterized LOC4345269)
- LOC_Os03g31340
- LOC_Os04g22300
- LOC4335913 (outer envelope protein 61)
- LOC4332042 (uncharacterized LOC4332042)
- LOC4342455 (outer envelope protein 61)
- LOC4346809 (uncharacterized LOC4346809)
- LOC9269540 (protein transport protein Sec61 subunit beta)
- LOC4339274 (signal recognition particle subunit SRP54 2)
- LOC4341707 (protein transport protein Sec61 subunit gamma-like)
- LOC4346082 (uncharacterized LOC4346082)
- LOC4345847 (uncharacterized LOC4345847)
- LOC9266625 (protein transport protein Sec61 subunit beta)
- LOC4340680 (signal recognition particle 9 kDa protein)
- LOC4328492 (protein transport protein Sec61 subunit gamma-like)
- LOC4337050 (signal recognition particle 14 kDa protein-like)
- LOC4340957 (signal recognition particle 19 kDa protein-like)
- LOC_Os06g27870
- LOC4329219 (uncharacterized LOC4329219)
- LOC4335435 (dnaJ protein ERDJ2-like)
- LOC9271333 (protein transport protein Sec61 subunit beta)
- LOC4346811 (uncharacterized LOC4346811)
- LOC4324904 (uncharacterized LOC4324904)

GET post-translational insertion system (6):
- LOC4340400 (protein GET1)
- LOC4324415 (protein GET4)
- LOC4324784 (uncharacterized LOC4324784)
- LOC4330218 (uncharacterized LOC4330218)
- LOC4337495 (uncharacterized LOC4337495)
- LOC4347615 (ATPase ASNA1 homolog)

MapMan bin: Protein translocation > endoplasmic reticulum
Identifier: 23.3
Parent bin: Protein translocation
Child terms with annotated genes: Protein translocation > endoplasmic reticulum > co-translational insertion system (26); Protein translocation > endoplasmic reticulum > GET post-translational insertion system (6)
